Organism: Neptunomonas qingdaonensis. Proteins placed by automatic annotation (unreviewed entries).

Sub-pathway: S-methyl-5-thio-alpha-D-ribose 1-phosphate from S-methyl-5'-thioadenosine (hydrolase route)
Step 1 of 2: adenosylhomocysteine nucleosidase (EC 3.2.2.9); methylthioadenosine nucleosidase (EC 3.2.2.16). Genes: mtnN (SAMN05216175_103379, A0A1I2PJ11)
  S-methyl-5'-thioadenosine + H2O = 5-(methylsulfanyl)-D-ribose + adenine [RHEA:13617]
  5'-deoxyadenosine + H2O = 5-deoxy-D-ribose + adenine [RHEA:29859]
  S-adenosyl-L-homocysteine + H2O = S-(5-deoxy-D-ribos-5-yl)-L-homocysteine + adenine [RHEA:17805]

Sub-pathway: L-methionine from S-methyl-5-thio-alpha-D-ribose 1-phosphate
Step 1 of 6: S-methyl-5-thioribose-1-phosphate isomerase (EC 5.3.1.23). Genes: mtnA (SAMN05216175_103274, A0A1I2P6U0)
  5-(methylsulfanyl)-alpha-D-ribose 1-phosphate = 5-(methylsulfanyl)-D-ribulose 1-phosphate [RHEA:19989]
  5-deoxy-alpha-D-ribose 1-phosphate = 5-deoxy-D-ribulose 1-phosphate [RHEA:61296]
Step 2 of 6: methylthioribulose 1-phosphate dehydratase (EC 4.2.1.109). Genes: mtnB (SAMN05216175_103267, A0A1I2P4N3)
  5-(methylsulfanyl)-D-ribulose 1-phosphate = 5-methylsulfanyl-2,3-dioxopentyl phosphate + H2O [RHEA:15549]
Step 3 of 6: acireductone synthase (EC 3.1.3.77). Genes: mtnC (SAMN05216175_103268, A0A1I2PBQ2)
  5-methylsulfanyl-2,3-dioxopentyl phosphate + H2O = 1,2-dihydroxy-5-(methylsulfanyl)pent-1-en-3-one + phosphate [RHEA:21700]
Step 5 of 6: acireductone dioxygenase (Fe(2+)-requiring) (EC 1.13.11.54); acireductone dioxygenase (Ni(2+)-requiring) (EC 1.13.11.53). Genes: mtnD (SAMN05216175_103269, A0A1I2P6K9)
  1,2-dihydroxy-5-(methylsulfanyl)pent-1-en-3-one + O2 = 4-methylsulfanyl-2-oxobutanoate + formate + 2 H(+) [RHEA:24504]
  1,2-dihydroxy-5-(methylsulfanyl)pent-1-en-3-one + O2 = 3-(methylsulfanyl)propanoate + CO + formate + 2 H(+) [RHEA:14161]

Pathway: L-methionine biosynthesis via salvage pathway (amino-acid biosynthesis) in Neptunomonas qingdaonensis.
